Organism: Acinetobacter amyesii. Proteins placed by automatic annotation (unreviewed entries).

Sub-pathway: prephenate from chorismate
Step 1 of 1: chorismate mutase (EC 5.4.99.5); prephenate dehydratase (EC 4.2.1.51). Genes: B1202_03015 (A0A1T1H760)
  chorismate = prephenate [RHEA:13897]
  prephenate + H(+) = 3-phenylpyruvate + CO2 + H2O [RHEA:21648]

Pathway: prephenate biosynthesis (metabolic intermediate biosynthesis) in Acinetobacter amyesii.
